D-alanine biosynthesis in Candidatus Velamenicoccus archaeovorus

Class: Amino-acid biosynthesis. Proteins placed by automatic annotation (unreviewed entries).

Sub-pathway: D-alanine from L-alanine
Step 1 of 1: alanine racemase (EC 5.1.1.1). Genes: BU251_06075 (A0A410P7R4)
  L-alanine = D-alanine [RHEA:20249]
